Target: Kif3a
Organism: Mus musculus (translated from human by orthology)
Identifier: P28741
Protein name: Kinesin-like protein KIF3A

Regulation collected from pathway and interaction resources:
- Phosphorylation at Thr674 by Cilk1 [PhosphoSite]
- Phosphorylation at Ser689 by Prkaca [PhosphoSite]; Camk2a [HPRD, PhosphoSite, phosphoELM]